# C-type lectin receptor signaling pathway - Thamnophis sirtalis (common garter snake)
KEGG pathway tsr04625
Organism: Thamnophis sirtalis (common garter snake) (Eukaryotes > Animals > Reptiles > Squamata)
Projected from a reference pathway through KEGG orthologs, so not all of it need apply to this organism.
Only part of this genome's gene assignments is listed here.
Class: Organismal Systems > Immune system

Interactions and regulation (reference wiring, genes placed by orthology)
* Key: -> activation, -| inhibition, => induced expression, =| repressed expression, --- binding, -+- dissociation, ..> indirect effect, -/- lost interaction, ... state change.
* LSP1 -> HRAS group (HRAS, KRAS, NRAS, MRAS, RRAS, RRAS2, 106538715 [KRAS]) (phosphorylation, indirect effect)
* HRAS group -> RAF1
* RAF1 -> RELA (phosphorylation)
* RELA => IL12B; 106544675 [IL1B]
* MAPK3/MAPK1 -> Hydrogen peroxide/Hydroxyl radical (indirect effect)
* Calcium cation -> CALM2 group (CALM2, CALML4, CALM1, 106541822 [CALM], 106550532 [CALM], 106550935 [CALM], 106550937 [CALM])
* CALM2 group -> PPP3CC/PPP3CA/PPP3R1
* PPP3CC/PPP3CA/PPP3R1 -> NFATC1/NFATC2/NFATC3 (dephosphorylation)
* NFATC1/NFATC2/NFATC3 => IL10; EGR2/EGR3; PTGS2
* D-Mannose -> 106547258 [CLEC4L_M]
* 106547258 [CLEC4L_M] --- LSP1
* LSP1 --- ARHGEF12
* LSP1 -> SRC (indirect effect)
* ARHGEF12 -> HRAS group; RHOA/106552511 [RHOA]
* RAF1 --- PLK3
* RELA --- NFKB1/106548335 [NFKB1]
* SRC -> RAF1 (phosphorylation)
* FCER1G --- SYK
* SYK -> CARD9
* CARD9 --- BCL10
* CBLB -| SYK (ubiquitination)
* SYK -> PLCG2
* SYK --- PTPN11/106556002 [PTPN11]
* SYK -> MAP3K14 (phosphorylation, indirect effect)
* PLCG2 -> D-myo-Inositol 1,4,5-trisphosphate; Diacylglycerol
* D-myo-Inositol 1,4,5-trisphosphate -> ITPR3
* MAP3K14 -> CHUK (phosphorylation)
* CHUK -> NFKB2 (phosphorylation)
* the complex of CARD9 + BCL10 -> CHUK/IKBKB; MAPK14 group (MAPK14, MAPK13, MAPK12, MAPK11); MAPK8/MAPK10/MAPK9; MAPK3/MAPK1
* MAPK3/MAPK1 -> JUN (phosphorylation)
* MAPK8/MAPK10/MAPK9 -> JUN (phosphorylation)
* MAPK14 group -> JUN (phosphorylation)
* CHUK/IKBKB phosphorylates NFKBIA
* NFKBIA -+- the complex of NFKB1/106548335 [NFKB1] + RELA
* the complex of CARD9 + BCL10 -> CHUK/IKBKB; MAPK14 group; MAPK8/MAPK10/MAPK9; MAPK3/MAPK1
* CHUK/IKBKB phosphorylates NFKBIA
* NFKBIA -+- the complex of NFKB1/106548335 [NFKB1] + RELA
* JUN => IL12B
* the complex of NFKB1/106548335 [NFKB1] + RELA => 106544675 [IL1B]; 106544745 [TNF]; IL12B; IL10
* L-Fucose -> 106547258 [CLEC4L_M]
* LSP1 --- CYLD/106549309 [CYLD]/106549376 [CYLD]
* CYLD/106549309 [CYLD]/106549376 [CYLD] -| BCL3
* MAPKAPK2 -> LSP1 (phosphorylation)
* the complex of NFKB1/106548335 [NFKB1] + RELA => IL10; IL12B
* IRF9 --- STAT1
* STAT1 --- STAT2
* the complex of NFKB1/106548335 [NFKB1] + RELA => 106544675 [IL1B]; 106544745 [TNF]
* the complex of STAT2 + STAT1 + IRF9 => IL17D
* the complex of CARD9 + BCL10 -> CHUK/IKBKB
* the complex of CARD9 + BCL10 -> PIK3CA group (PIK3CA, PIK3CB, PIK3R1, PIK3R3, PIK3R2) (indirect effect)
* PIK3CA group -> AKT1/AKT2/AKT3 (indirect effect)
* AKT1/AKT2/AKT3 -> MDM2 (phosphorylation)
* CHUK/IKBKB phosphorylates NFKBIA
* NFKBIA -+- the complex of NFKB1/106548335 [NFKB1] + RELA
* MDM2 --- IRF1
* BCL3 --- NFKB1/106548335 [NFKB1]
* the complex of BCL3 + NFKB1/106548335 [NFKB1] => IL10
* the complex of BCL3 + NFKB1/106548335 [NFKB1] =| IL12B
* the complex of MDM2 + IRF1 =| IL12B
* the complex of CARD9 + BCL10 -> CHUK/IKBKB
* NFKB1/106548335 [NFKB1] --- RELA
* the complex of NFKB1/106548335 [NFKB1] + RELA => IL12B; 106544675 [IL1B]
* NFATC1/NFATC2/NFATC3 => IL17D

Genes
* PIK3CA (106541175): phosphatidylinositol 4,5-bisphosphate 3-kinase catalytic subunit alpha isoform [K00922; EC 2.7.1.153]
* PIK3CB (106545691): phosphatidylinositol 4,5-bisphosphate 3-kinase catalytic subunit beta isoform [K00922; EC 2.7.1.153]
* CALM2 (106538136): calmodulin [K02183]
* CALML4 (106540856): calmodulin-like protein 4 [K02183]
* 106541822: calmodulin-like [K02183]
* 106550532: calmodulin-alpha-like [K02183]
* 106550935: calmodulin-beta-like [K02183]
* 106550937: calmodulin, striated muscle-like [K02183]
* CALM1 (106553076): calmodulin [K02183]
* NFKB1 (106545771): nuclear factor NF-kappa-B p105 subunit-like [K02580]
* 106548335: nuclear factor NF-kappa-B p105 subunit-like [K02580]
* PIK3R1 (106538977): phosphatidylinositol 3-kinase regulatory subunit alpha isoform X1 [K02649]
* PIK3R3 (106543200): phosphatidylinositol 3-kinase regulatory subunit gamma [K02649]
* PIK3R2 (106552169): phosphoinositide-3-kinase regulatory subunit alpha/beta/delta [K02649]
* HRAS (106544570): GTPase HRas [K02833]
* 106544745: tumor necrosis factor superfamily, member 2 [K03156]
* PPP3CC (106539720): serine/threonine-protein phosphatase 2B catalytic subunit gamma isoform [K04348; EC 3.1.3.16]
* PPP3CC (106552175): serine/threonine-protein phosphatase 2B catalytic subunit [K04348; EC 3.1.3.16]
* PPP3CA (106556026): serine/threonine-protein phosphatase 2B catalytic subunit [K04348; EC 3.1.3.16]
* RAF1 (106541257): RAF proto-oncogene serine\/threonine-protein kinase-like [K04366; EC 2.7.11.1]
* RAF1 (106542299): RAF proto-oncogene serine/threonine-protein kinase [K04366; EC 2.7.11.1]
* MAPK3 (106539801): mitogen-activated protein kinase 1-like [K04371; EC 2.7.11.24]
* MAPK1 (106554657): mitogen-activated protein kinase 1 [K04371; EC 2.7.11.24]
* MAPK8 (106539258): mitogen-activated protein kinase 8 isoform X1 [K04440; EC 2.7.11.24]
* MAPK10 (106547350): mitogen-activated protein kinase 10 isoform X1 [K04440; EC 2.7.11.24]
* MAPK9 (106550161): mitogen-activated protein kinase 9 isoform X1 [K04440; EC 2.7.11.24]
* MAPK14 (106539166): mitogen-activated protein kinase 14 isoform X1 [K04441; EC 2.7.11.24]
* MAPK13 (106539167): mitogen-activated protein kinase 13 [K04441; EC 2.7.11.24]
* MAPK12 (106539876): mitogen-activated protein kinase 12 isoform X1 [K04441; EC 2.7.11.24]
* MAPK11 (106556039): mitogen-activated protein kinase 11-like [K04441; EC 2.7.11.24]
* MAPKAPK2 (106544613): MAP kinase-activated protein kinase 2 [K04443; EC 2.7.11.1]
* NFATC1 (106541363): nuclear factor of activated T-cells, cytoplasmic 1 [K04446]
* NFATC1 (106553775): nuclear factor of activated T-cells, cytoplasmic 1-like [K04446]
* JUN (106545185): transcription factor AP-1 [K04448]
* AKT1 (106541029): RAC-alpha serine\/threonine-protein kinase [K04456; EC 2.7.11.1]
* AKT2 (106541072): RAC-beta serine/threonine-protein kinase [K04456; EC 2.7.11.1]
* AKT3 (106541379): RAC-gamma serine/threonine-protein kinase [K04456; EC 2.7.11.1]
* MAP3K14 (106542520): mitogen-activated protein kinase kinase kinase 14 [K04466; EC 2.7.11.25]
* CHUK (106548462): inhibitor of nuclear factor kappa-B kinase subunit alpha [K04467; EC 2.7.11.10]
* NFKB2 (106555264): nuclear factor NF-kappa-B p100 subunit [K04469]
* RHOA (106539135): transforming protein RhoA [K04513]
* 106552511: transforming protein RhoA-like isoform X1 [K04513]
* 106544675: interleukin 1 beta [K04519]
* IRF9 (106542752): interferon regulatory factor 9-like [K04693]
* NFKBIA (106551236): NF-kappa-B inhibitor alpha [K04734]
* RELA (106556843): transcription factor p65 [K04735]
* ITPR3 (106541215): inositol 1,4,5-trisphosphate receptor type 3 [K04960]
* IL12B (106538833): interleukin-12 subunit beta [K05425]
* IL10 (106541017): interleukin-10 [K05443]
* IL17D (106551497): interleukin-17D [K05492]
* SRC (106551377): proto-oncogene tyrosine-protein kinase Src [K05704; EC 2.7.10.2]
* SYK (106547757): tyrosine-protein kinase SYK isoform X1 [K05855; EC 2.7.10.2]
* PLCG2 (106539149): 1-phosphatidylinositol 4,5-bisphosphate phosphodiesterase gamma-2 [K05859; EC 3.1.4.11]
* PPP3R1 (106545814): calcineurin subunit B type 1 [K06268]
* 106547258: hepatic lectin-like [K06563]
* MDM2 (106538064): E3 ubiquitin-protein ligase Mdm2 isoform X1 [K06643; EC 2.3.2.27]
* IKBKB (106550867): inhibitor of nuclear factor kappa-B kinase subunit beta-like isoform X1 [K07209; EC 2.7.11.10]
* PTPN11 (106539364): tyrosine-protein phosphatase non-receptor type 11 [K07293; EC 3.1.3.48]
* 106556002: tyrosine-protein phosphatase non-receptor type 11 [K07293; EC 3.1.3.48]
* BCL10 (106542566): B-cell CLL/lymphoma 10 [K07368]
* ARHGEF12 (106545978): rho guanine nucleotide exchange factor 12 [K07532]
* 106538715: GTPase KRas [K07827]
* KRAS (106556456): GTPase KRas [K07827]
* NRAS (106556469): GTPase NRas [K07828]
* RRAS (106548361): ras-related protein R-Ras [K07830]
* RRAS2 (106549375): ras-related protein R-Ras2 isoform X1 [K07830]
* MRAS (106539618): ras-related protein M-Ras [K07831]
* FCER1G (106556330): high affinity immunoglobulin epsilon receptor subunit gamma [K07983]
* CYLD (106540753): ubiquitin carboxyl-terminal hydrolase CYLD [K08601; EC 3.4.19.12]
* 106549309: ubiquitin carboxyl-terminal hydrolase CYLD-like [K08601; EC 3.4.19.12]
* 106549376: ubiquitin carboxyl-terminal hydrolase CYLD-like [K08601; EC 3.4.19.12]
* PLK3 (106545382): serine\/threonine-protein kinase PLK3 [K08862; EC 2.7.11.21]
* BCL3 (106555486): B-cell lymphoma 3 protein [K09258]
* IRF1 (106547905): interferon regulatory factor 1 isoform X1 [K09444]
* STAT1 (106537889): signal transducer and activator of transcription 1-alpha/beta [K11220]
* STAT2 (106544441): signal transducer and activator of transcription 2 [K11221]
* PTGS2 (106542642): prostaglandin-endoperoxide synthase 2 [K11987; EC 1.14.99.1]
* EGR2 (106541572): E3 SUMO-protein ligase EGR2 [K12496]
* EGR3 (106550465): early growth response protein 3 [K12497]
* CARD9 (106540449): caspase recruitment domain-containing protein 9 [K12794]
* 106538133: apoptosis-associated speck-like protein containing a CARD [K12799]
* 106538147: apoptosis-associated speck-like protein containing a CARD [K12799]
* LSP1 (106543031): lymphocyte-specific protein 1 [K14957]
* NFATC2 (106542263): nuclear factor of activated T-cells, cytoplasmic 2 isoform X1 [K17332]
* NFATC3 (106547095): nuclear factor of activated T-cells, cytoplasmic 3-like [K17333]
* CBLB (106548782): E3 ubiquitin-protein ligase CBL-B isoform X1 [K22517; EC 2.3.2.27]
